Carbohydrate-active enzymes of one genome, by CAZy family (locus or protein name [GenBank protein]).
Glycoside Hydrolases (GH) in 21 proteins; GlycosylTransferases (GT) in 18 proteins; Carbohydrate Esterases (CE) in 1 proteins; Carbohydrate-Binding Modules (CBM) in 6 proteins

GH3
  NYF23_09380 [UVW34233.1]
  NYF23_09310 (NagZ) [UVW34219.1]
GH13
  NYF23_05435 (GlgB) [UVW36052.1]
  NYF23_08730 [UVW34112.1]
GH16
  NYF23_02475 (fragment) [UVW35488.1]
  NYF23_02480 (fragment) [UVW36313.1]
  NYF23_05305 [UVW36028.1]
GH23
  NYF23_06225 [UVW36201.1]
  NYF23_09360 [UVW34229.1]
  NYF23_04640 (MltF) [UVW35901.1]
GH23+CBM50+CBM50+CBM50
  NYF23_06945 [UVW33783.1]
GH57
  NYF23_05420 [UVW36049.1]
GH77
  NYF23_05415 (MalQ) [UVW36048.1]
GH81
  NYF23_01875 [UVW35369.1]
GH103
  NYF23_03610 (MltB) [UVW35706.1]
GH188
  NYF23_06775 [UVW33750.1]
GHnc
  NYF23_02540 [UVW35500.1]
  NYF23_06060 [UVW36171.1]
  NYF23_03925 [UVW35766.1]
  NYF23_08185 (MltG) [UVW34015.1]
  NYF23_03605 [UVW35705.1]
GT2
  NYF23_03320 [UVW35649.1]
  NYF23_03330 [UVW35651.1]
  NYF23_03310 [UVW35647.1]
  NYF23_05770 [UVW36118.1]
GT4
  NYF23_03335 [UVW35652.1]
GT5
  NYF23_05440 (GlgA) [UVW36053.1]
GT19
  NYF23_08430 (LpxB) [UVW34056.1]
GT25
  NYF23_01560 [UVW35308.1]
GT26
  NYF23_03360 [UVW35657.1]
GT28
  NYF23_04705 (MurG) [UVW36328.1]
GT30
  NYF23_01570 (WaaA) [UVW35310.1]
GT35
  NYF23_05405 (GlgP) [UVW36046.1]
GT51
  NYF23_11305 [UVW34590.1]
GT81
  NYF23_08725 [UVW34111.1]
GT119
  NYF23_03615 (RodA) [UVW35707.1]
  NYF23_04700 (FtsW) [UVW35911.1]
GTnc
  NYF23_05765 [UVW36117.1]
  NYF23_03305 [UVW35646.1]
CE11
  NYF23_04735 (LpxC) [UVW35917.1]
CBM6
  NYF23_06135 [UVW36333.1]
  NYF23_09650 [UVW34282.1]
CBM50
  NYF23_03545 [UVW35693.1]
  NYF23_11210 [UVW34571.1]
  NYF23_01070 [UVW35211.1]

The entry described above is SAR92 clade bacterium H455.